Organism: Mus musculus (translated from human by orthology)
Evidence: text mining, prediction, high-throughput screens or automatic expansion of pathway diagrams; not curated as such by hand

Text-mined or predicted regulation:
- Transcription factors without a cited paper, each regulates transcription of [this gene product]: Cebpa, Ets1, Foxa1, Hnf4a, Stat1, Tfap2c [PAZAR, DoRothEA confidence D]; E2f4 [ARACNe-GTEx, PAZAR, DoRothEA confidence D]; Elf1, Sp2 [ENCODE-proximal]

Target: Lrrc59
Identifier: Q922Q8
Protein name: Leucine-rich repeat-containing protein 59